One subsystem of EMBL GEMs Saccharopolyspora spinosa NRRL 18395, a genome-scale metabolic model of Saccharopolyspora spinosa NRRL 18395: 3 reactions and 2 genes.
The model file names no subsystems; reactions are grouped by the subsystem or pathway that their identifiers have in BiGG, VMH, KEGG or MetaCyc, so a group may be only a fragment of its pathway.

reaction | equation | compartment | EC | gene rule | PMID
Galactose 1 phosphate uridylyltransferase | Alpha-D-Galactose 1-phosphate + H+ + UTP <=> Diphosphate + UDPgalactose | cytosol | 2.7.7.64 | WP_010316395.1 | -
Beta-glucuronidase (tryptophanyl) | H2O + Tryptophanyl-beta-D-glucuronide => D-Glucuronate + H+ + L-Tryptophan | cytosol | - | WP_083822142.1 | -
Glucuronosyltransferase (tryptophanyl) | L-Tryptophan + UDP-D-glucuronate <=> UDP + Tryptophanyl-beta-D-glucuronide | cytosol | - | - | -

Genes: WP_010316395.1, WP_083822142.1

Subsystem: Galactose metabolism